# Alanine, aspartate and glutamate metabolism - Methylobacterium aquaticum
KEGG pathway maqu00250
Organism: Methylobacterium aquaticum (Prokaryotes > Bacteria > Alphaproteobacteria > Methylobacterium)
Derived from the reference map by orthology, which does not show that the pathway is active here.
Class: Metabolism > Amino acid metabolism

GABA (gamma-Aminobutyrate) shunt (module M00027, partly present)
(1) L-Glutamate => 4-Aminobutanoate. Reaction R00261. No gene is listed for this step.
(2) 4-Aminobutanoate <=> Succinate semialdehyde. 4-Aminobutanoate + Pyruvate <=> Succinate semialdehyde + L-Alanine (R10178, EC 2.6.1.96). Catalysed by 4-aminobutyrate---pyruvate transaminase: bioA (Maq22A_1p33760), bioA (Maq22A_2p42700).
(3) Succinate semialdehyde => Succinate. Succinate semialdehyde + NAD+ + H2O <=> Succinate + NADH + H+ (R00713, EC 1.2.1.16). Catalysed by succinate-semialdehyde dehydrogenase / glutarate-semialdehyde dehydrogenase: putA (Maq22A_1p31445), putA (Maq22A_c16260). Alternatively: Succinate semialdehyde + NADP+ + H2O <=> Succinate + NADPH + H+ (R00714, EC 1.2.1.16, 1.2.1.79). Catalysed by succinate-semialdehyde dehydrogenase / glutarate-semialdehyde dehydrogenase: putA.

Further reactions
- L-Glutamate <=> Ammonia + 2-Oxoglutarate. L-Glutamate + NAD+ + H2O <=> 2-Oxoglutarate + Ammonia + NADH + H+ (R00243, EC 1.4.1.2). Catalysed by glutamate dehydrogenase: Maq22A_c24540.
- L-Glutamate <=> Ammonia + 2-Oxoglutarate. L-Glutamate + NADP+ + H2O <=> 2-Oxoglutarate + Ammonia + NADPH + H+ (R00248, EC 1.4.1.13). Catalysed by glutamate synthase (NADPH) large chain: gltB (Maq22A_c22730); glutamate synthase (NADPH) small chain: gltD (Maq22A_c22740).
- L-Glutamine + 2-Oxoglutarate => L-Glutamate. 2 L-Glutamate + NADP+ <=> L-Glutamine + 2-Oxoglutarate + NADPH + H+ (R00114, EC 1.4.1.13). Catalysed by glutamate synthase (NADPH) large chain: gltB; glutamate synthase (NADPH) small chain: gltD.
- L-Glutamate => L-Glutamine. ATP + L-Glutamate + Ammonia <=> ADP + Orthophosphate + L-Glutamine (R00253, EC 6.3.1.2). Catalysed by glutamine synthetase: glnA (Maq22A_2p40200), glnA (Maq22A_c01825), glnA (Maq22A_c13135).
- L-Glutamine => Ammonia + L-Glutamate. L-Glutamine + H2O <=> L-Glutamate + Ammonia (R00256, EC 3.5.1.2, 3.5.1.38, 6.3.5.5). Catalysed by glutaminase: glsA (Maq22A_c13120); carbamoyl-phosphate synthase large subunit: carB (Maq22A_1p31240); carbamoyl-phosphate synthase small subunit: carA (Maq22A_c24760); glutamin-(asparagin-)ase: ansB (Maq22A_c08785); phosphoribosylformylglycinamidine synthase subunit PurQ / glutaminase: purL (Maq22A_1p31025).
- L-Glutamine => Carbamoyl phosphate. 2 ATP + L-Glutamine + HCO3- + H2O <=> 2 ADP + Orthophosphate + L-Glutamate + Carbamoyl phosphate (R00575, EC 6.3.5.5). Catalysed by carbamoyl-phosphate synthase large subunit: carB; carbamoyl-phosphate synthase small subunit: carA.
- L-Glutamine => D-Glucosamine 6-phosphate. L-Glutamine + D-Fructose 6-phosphate <=> L-Glutamate + D-Glucosamine 6-phosphate (R00768, EC 2.6.1.16). Catalysed by glutamine---fructose-6-phosphate transaminase (isomerizing): glmS (Maq22A_2p42065), glmS (Maq22A_c08815).
- L-Glutamine => 5-Phosphoribosylamine. 5-Phosphoribosylamine + Diphosphate + L-Glutamate <=> L-Glutamine + 5-Phospho-alpha-D-ribose 1-diphosphate + H2O (R01072, EC 2.4.2.14). Catalysed by amidophosphoribosyltransferase: purF (Maq22A_c11450).
- (S)-1-Pyrroline-5-carboxylate <=> L-Glutamate. (S)-1-Pyrroline-5-carboxylate + NAD+ + 2 H2O <=> L-Glutamate + NADH + H+ (R00707, EC 1.2.1.88). Catalysed by RHH-type transcriptional regulator, proline utilization regulon repressor / proline dehydrogenase / delta 1-pyrroline-5-carboxylate dehydrogenase: putA (Maq22A_c20680).
- (S)-1-Pyrroline-5-carboxylate <=> L-Glutamate. (S)-1-Pyrroline-5-carboxylate + NADP+ + 2 H2O <=> L-Glutamate + NADPH + H+ (R00708, EC 1.2.1.88). Catalysed by RHH-type transcriptional regulator, proline utilization regulon repressor / proline dehydrogenase / delta 1-pyrroline-5-carboxylate dehydrogenase: putA.
- Pyruvate => L-Alanine. L-Alanine + NAD+ + H2O <=> Pyruvate + Ammonia + NADH + H+ (R00396, EC 1.4.1.1). Catalysed by alanine dehydrogenase: ald (Maq22A_2p40065).
- L-Alanine => Pyruvate. L-Alanine + Glyoxylate <=> Pyruvate + Glycine (R00369, EC 2.6.1.44). Catalysed by alanine-glyoxylate transaminase / serine-glyoxylate transaminase / serine-pyruvate transaminase: sga (Maq22A_c19285).
- L-Aspartate <=> Oxaloacetate. L-Aspartate + 2-Oxoglutarate <=> Oxaloacetate + L-Glutamate (R00355, EC 2.6.1.1). Catalysed by aspartate aminotransferase: Maq22A_c03480.
- L-Aspartate => Oxaloacetate. L-Aspartate + H2O + Oxygen <=> Oxaloacetate + Ammonia + Hydrogen peroxide (R00357, EC 1.4.3.16). Catalysed by L-aspartate oxidase: nadB (Maq22A_1p30180).
- L-Asparagine => L-Aspartate. L-Asparagine + H2O <=> L-Aspartate + Ammonia (R00485, EC 3.5.1.1, 3.5.1.38). Catalysed by L-asparaginase: ansB (Maq22A_c05200); glutamin-(asparagin-)ase: ansB.
- L-Aspartate => Fumarate. L-Aspartate <=> Fumarate + Ammonia (R00490, EC 4.3.1.1). Catalysed by aspartate ammonia-lyase: aspA (Maq22A_1p37895).
- L-Aspartate <=> L-Asparagine. ATP + L-Aspartate + L-Glutamine + H2O <=> AMP + Diphosphate + L-Asparagine + L-Glutamate (R00578, EC 6.3.5.4). Catalysed by asparagine synthase (glutamine-hydrolysing): asnB (Maq22A_c27215).
- L-Aspartate => N6-(1,2-Dicarboxyethyl)-AMP. GTP + IMP + L-Aspartate <=> GDP + Orthophosphate + N6-(1,2-Dicarboxyethyl)-AMP (R01135, EC 6.3.4.4). Catalysed by adenylosuccinate synthase: purA (Maq22A_1p30685).
- N6-(1,2-Dicarboxyethyl)-AMP => Fumarate. N6-(1,2-Dicarboxyethyl)-AMP <=> Fumarate + AMP (R01083, EC 4.3.2.2). Catalysed by adenylosuccinate lyase: purB (Maq22A_1p30715).
- L-Aspartate => N-(L-Arginino)succinate. ATP + L-Citrulline + L-Aspartate <=> AMP + Diphosphate + N-(L-Arginino)succinate (R01954, EC 6.3.4.5). Catalysed by argininosuccinate synthase: argG (Maq22A_c10820).
- N-(L-Arginino)succinate => Fumarate. N-(L-Arginino)succinate <=> Fumarate + L-Arginine (R01086, EC 4.3.2.1). Catalysed by argininosuccinate lyase: argH (Maq22A_c24415).
